Pathway: Insulin signaling pathway - Gallus gallus (chicken)
KEGG pathway gga04910
Organism: Gallus gallus (chicken) (Eukaryotes > Animals > Birds > Galliformes)
Genes are placed on KEGG's reference pathway by orthology. The organism may not use every step.
Class: Organismal Systems > Endocrine system

Insulin binding to its receptor results in the tyrosine phosphorylation of insulin receptor substrates (IRS) by the insulin receptor tyrosine kinase (INSR). This allows association of IRSs with the regulatory subunit of phosphoinositide 3-kinase (PI3K). PI3K activates 3-phosphoinositide-dependent protein kinase 1 (PDK1), which activates Akt, a serine kinase. Akt in turn deactivates glycogen synthase kinase 3 (GSK-3), leading to activation of glycogen synthase (GYS) and thus glycogen synthesis. Activation of Akt also results in the translocation of GLUT4 vesicles from their intracellular pool to the plasma membrane, where they allow uptake of glucose into the cell. Akt also leads to mTOR-mediated activation of protein synthesis by eIF4 and p70S6K. The translocation of GLUT4 protein is also elicited through the CAP/Cbl/TC10 pathway, once Cbl is phosphorylated by INSR. Other signal transduction proteins interact with IRS including GRB2. GRB2 is part of the cascade including SOS, RAS, RAF and MEK that leads to activation of mitogen-activated protein kinase (MAPK) and mitogenic responses in the form of gene transcription. SHC is another substrate of INSR. When tyrosine phosphorylated, SHC associates with GRB2 and can thus activate the RAS/MAPK pathway independently of IRS-1.

[Interactions and regulation (reference wiring, genes placed by orthology)]
* SORBS1 binds FLOT1/FLOT2.
* RAPGEF1 binds CBL/CBLB.
* RAPGEF1 activates RHOQ.
* CRK/CRKL activates RHOQ.
* EXOC7 binds RHOQ.
* SOCS1 group (SOCS1, SOCS2, SOCS3, SOCS4) inhibits INSR by dephosphorylation.
* INSR activates SH2B1, CBL/CBLB, SHC1 group (SHC1, SHC2, SHC3, SHC4) and IRS2/IRS4/107051846 [IRS1] by phosphorylation.
* SH2B1 activates and inhibits CBL/CBLB.
* IRS2/IRS4/107051846 [IRS1] activates GRB2 and PIK3CD group (PIK3CD, PIK3CB, PIK3CA, PIK3R1, PIK3R3, PIK3R2).
* PIK3CD group activates PRKCZ/PRKCI, PDPK1 and the complex of RPTOR + MTOR via Phosphatidylinositol-3,4,5-trisphosphate.
* PRKCZ/PRKCI acts indirectly on SREBF1.
* SREBF1 indirectly activates ACACA/ACACB, FASN and HK1 group (HK1, HK2, HKDC1, HK3, GCK).
* PDPK1 activates AKT1/AKT3/101750560 [AKT] and RPS6KB1/RPS6KB2 by phosphorylation.
* PDPK1 activates PRKCZ/PRKCI by phosphorylation.
* AKT1/AKT3/101750560 [AKT] activates PDE3B and the complex of RPTOR + MTOR by phosphorylation.
* AKT1/AKT3/101750560 [AKT] inhibits FOXO1, GSK3A and TSC2 by phosphorylation.
* AKT1/AKT3/101750560 [AKT] acts indirectly on PPP1CA group (PPP1CA, PPP1CB, PPP1CC, PPP1R3A, PPP1R3E, PPP1RL, PPP1R3D, PPP1R3B, PPP1R3C, 121111712 [PPP1R3]).
* GSK3A inhibits GYS2/107050456 [GYS] by phosphorylation.
* GYS2/107050456 [GYS] activates Starch.
* FOXO1 dissociates from PPARGC1A.
* FOXO1 induces expression of G6PC/G6PC3/G6PC2, FBP2/FBP1 and PCK2/PCK1.
* PPP1CA group inhibits PHKG1 group (PHKG1, CALM2, CALM1, CALML3, CALML4, PHKB, PHKA2, PHKA1) by dephosphorylation.
* PPP1CA group activates GYS2/107050456 [GYS] by dephosphorylation.
* PHKG1 group activates PYGL/PYGB by phosphorylation.
* PYGL/PYGB inhibits Starch.
* PDE3B inhibits 3',5'-Cyclic AMP.
* 3',5'-Cyclic AMP activates PRKACB group (PRKACB, PRKAR2A, PRKAR1B, PRKAR1A, PRKAR2B).
* The complex of RPTOR + MTOR activates RPS6KB1/RPS6KB2 by phosphorylation.
* The complex of RPTOR + MTOR inhibits EIF4EBP1 by phosphorylation.
* EIF4EBP1 inhibits EIF4E1B/EIF4E/EIF4E2.
* RPS6KB1/RPS6KB2 activates RPS6.
* GRB2 activates SOS2/SOS1.
* SOS2/SOS1 activates HRAS/KRAS/NRAS.
* HRAS/KRAS/NRAS activates BRAF/RAF1.
* BRAF/RAF1 activates MAP2K1/MAP2K2 by phosphorylation.
* MAP2K1/MAP2K2 activates MAPK3 by phosphorylation.
* MAPK3 activates MKNK2/MKNK1 by phosphorylation.
* MKNK2/MKNK1 activates EIF4E1B/EIF4E/EIF4E2 by phosphorylation.
* SHC1 group activates GRB2.
* PTPN1 inhibits INSR and IRS2/IRS4/107051846 [IRS1] by dephosphorylation.
* INPPL1B inhibits Phosphatidylinositol-3,4,5-trisphosphate.
* INPP5A inhibits Phosphatidylinositol-3,4,5-trisphosphate.
* PRKAA1 group (PRKAA1, PRKAA2, PRKAB1, PRKAB2, PRKAG2, PRKAG3, PRKAG1) inhibits ACACA/ACACB by phosphorylation.
* INS activates INSR.
* MAPK9/MAPK10/MAPK8 inhibits IRS2/IRS4/107051846 [IRS1] by phosphorylation.
* IKBKB inhibits IRS2/IRS4/107051846 [IRS1] by phosphorylation.
* PTPRF inhibits INSR and IRS2/IRS4/107051846 [IRS1] by dephosphorylation.
* PTPRF acts indirectly on SHC1 group.
* The complex of TSC2 + TSC1 inhibits RHEB.
* RHEB activates the complex of RPTOR + MTOR.

[Genes]
* FASN (396061): fatty acid synthase [K00665; EC 2.3.1.85]
* PYGL (378909): glycogen phosphorylase, liver form [K00688; EC 2.4.1.1]
* PYGB (421248): glycogen phosphorylase, brain form [K00688; EC 2.4.1.1]
* 107050456: glycogen [starch] synthase, muscle [K00693; EC 2.4.1.11]
* GYS2 (418201): glycogen [starch] synthase, liver [K00693; EC 2.4.1.11]
* HK1 (373889): hexokinase-1 [K00844; EC 2.7.1.1]
* HK2 (374044): hexokinase-2 [K00844; EC 2.7.1.1]
* HKDC1 (423698): putative hexokinase HKDC1 [K00844; EC 2.7.1.1]
* HK3 (768421): hexokinase-3 isoform X1 [K00844; EC 2.7.1.1]
* PHKG1 (417543): phosphorylase b kinase gamma catalytic chain, skeletal muscle/heart isoform [K00871; EC 2.7.11.19]
* PIK3CD (419444): phosphatidylinositol 4,5-bisphosphate 3-kinase catalytic subunit delta isoform [K00922; EC 2.7.1.153]
* PIK3CB (424826): phosphatidylinositol 4,5-bisphosphate 3-kinase catalytic subunit beta isoform [K00922; EC 2.7.1.153]
* PIK3CA (424971): phosphatidylinositol 4,5-bisphosphate 3-kinase catalytic subunit alpha isoform [K00922; EC 2.7.1.153]
* G6PC (100857298): glucose-6-phosphatase [K01084; EC 3.1.3.9]
* G6PC3 (100859356): glucose-6-phosphatase 3 [K01084; EC 3.1.3.9]
* G6PC2 (424171): glucose-6-phosphatase 2 isoform X1 [K01084; EC 3.1.3.9]
* INPP5A (423973): type I inositol 1,4,5-trisphosphate 5-phosphatase isoform X1 [K01106; EC 3.1.3.56]
* PCK2 (396457): phosphoenolpyruvate carboxykinase [GTP], mitochondrial precursor [K01596; EC 4.1.1.32]
* PCK1 (396458): phosphoenolpyruvate carboxykinase, cytosolic [GTP] [K01596; EC 4.1.1.32]
* ACACB (430557): LOW QUALITY PROTEIN: acetyl-CoA carboxylase 2 [K01946; EC 6.4.1.2, 6.3.4.14, 2.1.3.15]
* CALM2 (395855): calmodulin [K02183]
* CALM1 (396523): neo-calmodulin [K02183]
* CALML3 (416692): calmodulin, striated muscle [K02183]
* CALML4 (427515): calmodulin-like protein 4 [K02183]
* PIK3R1 (427171): phosphatidylinositol 3-kinase regulatory subunit alpha isoform X2 [K02649]
* PIK3R3 (429096): phosphatidylinositol 3-kinase regulatory subunit gamma isoform X2 [K02649]
* PIK3R2 (771142): phosphatidylinositol 3-kinase regulatory subunit beta [K02649]
* HRAS (396229): GTPase HRas precursor [K02833]
* RPS6 (396148): 40S ribosomal protein S6 [K02991]
* GSK3A (418335): glycogen synthase kinase-3 beta isoform X2 [K03083; EC 2.7.11.26]
* SOS2 (423572): son of sevenless homolog 2 [K03099]
* SOS1 (431192): son of sevenless homolog 1 [K03099]
* EIF4E1B (107054521): eukaryotic translation initiation factor 4E type 1B [K03259]
* EIF4E (422703): eukaryotic translation initiation factor 4E [K03259]
* EIF4E2 (424941): eukaryotic translation initiation factor 4E type 2 isoform X3 [K03259]
* FBP2 (395217): fructose-1,6-bisphosphatase isozyme 2 [K03841; EC 3.1.3.11]
* FBP1 (395218): fructose-1,6-bisphosphatase 1 [K03841; EC 3.1.3.11]
* PRKACB (424542): cAMP-dependent protein kinase catalytic subunit beta isoform X7 [K04345; EC 2.7.11.11]
* GRB2 (386572): growth factor receptor-bound protein 2 [K04364]
* BRAF (396239): serine/threonine-protein kinase B-raf [K04365; EC 2.7.11.1]
* RAF1 (396245): RAF proto-oncogene serine/threonine-protein kinase [K04366; EC 2.7.11.1]
* MAP2K1 (415549): dual specificity mitogen-activated protein kinase kinase 1 [K04368; EC 2.7.12.2]
* MAP2K2 (396349): dual specificity mitogen-activated protein kinase kinase 2 [K04369; EC 2.7.12.2]
* MAPK3 (373953): mitogen-activated protein kinase 1 [K04371; EC 2.7.11.24]
* MKNK2 (429269): MAP kinase-interacting serine/threonine-protein kinase 2 [K04372; EC 2.7.11.1]
* MKNK1 (771961): MAP kinase-interacting serine/threonine-protein kinase 1 isoform X1 [K04372; EC 2.7.11.1]
* CRK (107054794): adapter molecule crk [K04438]
* CRKL (416939): crk-like protein [K04438]
* MAPK9 (395983): mitogen-activated protein kinase 9 [K04440; EC 2.7.11.24]
* MAPK10 (422592): mitogen-activated protein kinase 10 isoform 1 [K04440; EC 2.7.11.24]
* MAPK8 (423778): mitogen-activated protein kinase 8 isoform X1 [K04440; EC 2.7.11.24]
* 101750560: RAC-beta serine/threonine-protein kinase [K04456; EC 2.7.11.1]
* AKT1 (395928): RAC-alpha serine/threonine-protein kinase [K04456; EC 2.7.11.1]
* AKT3 (421497): RAC-gamma serine/threonine-protein kinase isoform X1 [K04456; EC 2.7.11.1]
* INS (396145): insulin preproinsulin precursor [K04526]
* INSR (420133): insulin receptor [K04527; EC 2.7.10.1]
* RPS6KB1 (417637): ribosomal protein S6 kinase beta-1 [K04688; EC 2.7.11.1]
* RPS6KB2 (429557): ribosomal protein S6 kinase beta-2 isoform X5 [K04688; EC 2.7.11.1]
* SOCS1 (416630): suppressor of cytokine signaling 1 [K04694]
* SOCS2 (395219): suppressor of cytokine signaling 2 [K04695]
* SOCS3 (395299): suppressor of cytokine signaling 3 [K04696]
* SOCS4 (423557): suppressor of cytokine signaling 4 [K04697]
* CBL (374038): E3 ubiquitin-protein ligase CBL [K04707; EC 2.3.2.27]
* PRKAR2A (100858827): cAMP-dependent protein kinase regulator [K04739]
* PRKAR1B (416446): cAMP-dependent protein kinase regulator [K04739]
* PRKAR1A (417438): cAMP-dependent protein kinase regulator [K04739]
* PRKAR2B (769420): cAMP-dependent protein kinase regulator [K04739]
* PTPRF (424568): receptor-type tyrosine-protein phosphatase F isoform X5 [K05695; EC 3.1.3.48]
* PTPN1 (395688): tyrosine-protein phosphatase non-receptor type 1 [K05696; EC 3.1.3.48]
* PRKCI (424991): protein kinase [K06069; EC 2.7.11.13]
* SORBS1 (423749): sorbin and SH3 domain-containing protein 1 isoform X1 [K06086]
* PPP1CA (100858156): serine/threonine-protein phosphatase PP1-alpha catalytic subunit [K06269; EC 3.1.3.16]
* PPP1CB (396019): serine/threonine-protein phosphatase PP1-beta catalytic subunit [K06269; EC 3.1.3.16]
* PPP1CC (416872): serine/threonine-protein phosphatase PP1-gamma catalytic subunit [K06269; EC 3.1.3.16]
* PDPK1 (416588): 3-phosphoinositide-dependent protein kinase 1 [K06276; EC 2.7.11.1]
* RAPGEF1 (417173): rap guanine nucleotide exchange factor 1 isoform X1 [K06277]
* SHC1 (395934): SHC-transforming protein 1 [K06279]
* IRS2 (101749060): insulin receptor substrate 2 isoform X1 [K07187]
* IRS4 (422347): insulin receptor substrate 4 [K07187]
* PPP1R3A (101747406): protein phosphatase 1 regulatory subunit 3A/B/C/D/E [K07189]
* PPP1R3E (107054319): protein phosphatase 1 regulatory subunit 3E [K07189]
* 121111712: protein phosphatase 1 regulatory subunit 3A/B/C/D/E [K07189]
* PPP1RL (395787): protein phosphatase 1 regulatory subunit 3A/B/C/D/E [K07189]
* PPP1R3D (419220): protein phosphatase 1 regulatory subunit 3A/B/C/D/E [K07189]
* PPP1R3B (422630): protein phosphatase 1 regulatory subunit 3A/B/C/D/E [K07189]
* PPP1R3C (425328): protein phosphatase 1 regulatory subunit 3A/B/C/D/E [K07189]
* PHKB (415741): phosphorylase b kinase regulatory subunit beta [K07190]
* PHKA2 (418612): phosphorylase b kinase regulatory subunit alpha, liver isoform isoform X1 [K07190]
* PHKA1 (422181): phosphorylase b kinase regulatory subunit alpha, skeletal muscle isoform isoform X1 [K07190]
* FLOT1 (101751397): flotillin-1 [K07192]
* FLOT2 (417579): flotillin-2 [K07192]
* SH2B1 (771172): SH2B adapter protein 2 [K07193]
* RHOQ (395114): rho-related GTP-binding protein RhoQ [K07194]
* EXOC7 (417361): exocyst complex component 7 [K07195]
* SREBF1 (373915): sterol regulatory element-binding protein 1 [K07197]
* PRKAA1 (427185): 5'-AMP-activated protein kinase catalytic subunit alpha-1 [K07198; EC 2.7.11.31]
* PRKAA2 (429110): 5'-AMP-activated protein kinase catalytic subunit alpha-2 [K07198; EC 2.7.11.31]
* PRKAB1 (416986): 5'-AMP-activated protein kinase subunit beta-1 [K07199]
* PRKAB2 (427017): 5'-AMP-activated protein kinase subunit beta-2 [K07199]
* PRKAG2 (420435): 5'-AMP-activated protein kinase subunit gamma-2 isoform 3 [K07200]
* PRKAG3 (424208): 5'-AMP-activated protein kinase subunit gamma-3 [K07200]
* PRKAG1 (429688): 5'-AMP-activated protein kinase subunit gamma-1 [K07200]
* FOXO1 (374231): forkhead box protein O1 [K07201]
* PPARGC1A (422815): peroxisome proliferator-activated receptor gamma coactivator 1-alpha [K07202]
* MTOR (419455): serine/threonine-protein kinase mTOR [K07203; EC 2.7.11.1]
* RPTOR (428674): regulatory-associated protein of mTOR isoform X1 [K07204]
* EIF4EBP1 (426773): eukaryotic translation initiation factor 4E-binding protein 1 [K07205]
* TSC1 (417166): hamartin isoform X2 [K07206]
* TSC2 (416552): tuberin isoform X1 [K07207]
* RHEB (420434): GTP-binding protein Rheb isoform X1 [K07208]
* IKBKB (426792): inhibitor of nuclear factor kappa-B kinase subunit beta [K07209; EC 2.7.11.10]
* KRAS (418207): GTPase KRas [K07827]
* NRAS (419885): GTPase NRas precursor [K07828]
* ACACA (396504): acetyl-CoA carboxylase [K11262; EC 6.4.1.2, 6.3.4.14, 2.1.3.15]
* GCK (430370): glucokinase isoform X1 [K12407; EC 2.7.1.2]
* PDE3B (423064): cGMP-inhibited 3',5'-cyclic phosphodiesterase [K13296; EC 3.1.4.17]
* INPPL1B (428692): phosphatidylinositol 3,4,5-trisphosphate 5-phosphatase 2 [K15909; EC 3.1.3.86]
* 107051846: insulin receptor substrate 1 [K16172]
* SHC2 (770341): SHC-transforming protein 2 isoform X2 [K17447]
* SHC3 (431265): SHC-transforming protein 3 isoform X1 [K17448]
* SHC4 (426482): SHC-transforming protein 4 isoform X2 [K17449]
* TBC1D4 (428062): TBC1 domain family member 4 isoform X1 [K17902]
* PRKCZ (419399): protein kinase [K18952; EC 2.7.11.13]
* CBLB (418406): E3 ubiquitin-protein ligase CBL-B isoform X2 [K22517; EC 2.3.2.27]
